A KEGG organism pathway
Organism: Drosophila hydei (Eukaryotes > Animals > Insects > Diptera)
Derived from the reference map by orthology, which does not show that the pathway is active here.

Interactions and regulation (reference wiring, genes placed by orthology):
- Key: -> activation, -| inhibition, => induced expression, =| repressed expression, --- binding, -+- dissociation, ..> indirect effect, -/- lost interaction, ... state change.
- rad50 --- 111592587 [MRE11]/115482917 [MRE11]
- rad50 is linked to 111598745 [NBN] (relation type not given)

Genes:
- mtSSB (111604634): single-stranded DNA-binding protein, mitochondrial [K03111]
- rad50 (111605272): DNA repair protein RAD50 [K10866; EC 3.6.-.-]
- 111592587: double-strand break repair protein MRE11 [K10865]
- 115482917: double-strand break repair protein MRE11-like [K10865]
- 111598745: nibrin [K10867]
- tefu (111593396): serine/threonine-protein kinase ATM [K04728; EC 2.7.11.1]
- mus101 (111600205): DNA topoisomerase 2-binding protein 1-A [K10728]
- Sem1 (111595933): probable 26S proteasome complex subunit sem1 [K10881]
- 111605428: replication protein [K07466]
- RPA2 (111594718): replication protein [K10739]
- RPA3 (111602844): replication protein [K10740]
- spn-A (111594462): DNA repair protein Rad51 homolog [K04482]
- 111595870: DNA repair protein RAD51 homolog 3 [K10870]
- Rad51D (111602108): uncharacterized protein LOC111602108 [K10871]
- 111601500: DNA repair protein XRCC3 [K10880]
- okr (111603907): DNA repair and recombination protein RAD54-like [K10875; EC 5.6.2.-]
- PolD1 (111598094): DNA polymerase delta catalytic subunit [K02327; EC 2.7.7.7]
- PolD2 (111596855): DNA polymerase delta small subunit [K02328]
- PolD3 (111602241): glutamic acid-rich protein [K03504]
- Blm (111596452): Bloom syndrome protein homolog [K10901; EC 5.6.2.4]
- Top3alpha (111594720): DNA topoisomerase 3-alpha isoform X1 [K03165; EC 5.6.2.1]
- Top3beta (111605119): DNA topoisomerase 3-beta [K03165; EC 5.6.2.1]
- mus81 (111601948): crossover junction endonuclease MUS81 [K08991; EC 3.1.22.-]
- mms4 (111604101): crossover junction endonuclease EME1 [K10882; EC 3.1.22.-]

The pathway described above: Homologous recombination - Drosophila hydei
KEGG pathway dhe03440
Class: Genetic Information Processing > Replication and repair

Homologous recombination (HR) is essential for the accurate repair of DNA double-strand breaks (DSBs), potentially lethal lesions. HR takes place in the late S-G2 phase of the cell cycle and involves the generation of a single-stranded region of DNA, followed by strand invasion, formation of a Holliday junction, DNA synthesis using the intact strand as a template, branch migration and resolution. It is investigated that RecA/Rad51 family proteins play a central role. The breast cancer susceptibility protein Brca2 and the RecQ helicase BLM (Bloom syndrome mutated) are tumor suppressors that maintain genome integrity, at least in part, through HR.
